Organism: Dioscorea dumetorum
Source: MapMan bin assignment (PLAZA 5.0)

Genes assigned to this bin (2):
- DDU550G0114
- DDU149G0002

MapMan bin: RNA processing > RNA surveillance > exosome complex > EXO9 core complex > component MTR3/RRP41L
Identifier: 16.4.1.1.9
Parent bin: RNA processing > RNA surveillance > exosome complex > EXO9 core complex
